Organism: Propithecus coquereli. Proteins placed by automatic annotation (unreviewed entries).

Other members. Genes: ENSPCOG00000014784.1 (A0A2K6EZH1), ENSPCOG00000022226.1 (A0A2K6G2Q4)

Pathway: protein neddylation (protein modification) in Propithecus coquereli.
